Pathway: Sulfur relay system - Thermaerobacter composti
KEGG pathway tcp04122
Organism: Thermaerobacter composti (Prokaryotes > Bacteria > Clostridia > Thermaerobacter)
The steps and any description are KEGG's general ones. This genome's genes are matched to them by orthology.
Only part of this genome's gene assignments is listed here.
Class: Genetic Information Processing > Folding, sorting and degradation

[Interactions and regulation (reference wiring, genes placed by orthology)]
Q5761_06300 [iscS]/Q5761_06555 [iscS] activates Q5761_10340 [TST].
Q5761_10705 [moaX] activates Q5761_10705 [moaX].
Q5761_06300 [iscS]/Q5761_06555 [iscS] activates thiI.

[Genes]
mnmA (Q5761_06295): tRNA 2-thiouridine(34) synthase MnmA [K00566; EC 2.8.1.13]
Q5761_10340: sulfurtransferase [K01011; EC 2.8.1.1, 2.8.1.2]
thiI (Q5761_06560): tRNA uracil 4-sulfurtransferase ThiI [K03151; EC 2.8.1.4]
moaC (Q5761_01230): cyclic pyranopterin monophosphate synthase MoaC [K03637; EC 4.6.1.17]
moaA (Q5761_07195): GTP 3',8-cyclase MoaA [K03639; EC 4.1.99.22]
Q5761_06300: cysteine desulfurase family protein [K04487; EC 2.8.1.7]
Q5761_06555: cysteine desulfurase family protein [K04487; EC 2.8.1.7]
Q5761_05450: M67 family metallopeptidase [K21140; EC 3.13.1.6]
Q5761_10705: molybdenum cofactor biosynthesis protein MoaE [K21142; EC 2.8.1.12]
